Methylglyoxal Metabolism in Frankia casuarinae CcI3
Subsystem of EMBL GEMs Frankia casuarinae CcI3, a genome-scale metabolic model of Frankia casuarinae CcI3. It holds 3 reactions and 6 genes.
The model file names no subsystems; reactions are grouped by the subsystem or pathway that their identifiers have in BiGG, VMH, KEGG or MetaCyc, so a group may be only a fragment of its pathway.

1. Hydroxyacylglutathione hydrolase, EC 3.1.2.6
   H2O + (R)-S-Lactoylglutathione → Reduced glutathione + H+ + D-Lactate  (cytosol)
   Genes: WP_011435685.1 or WP_011435890.1 or WP_011437451.1

2. Methylglyoxal synthase, EC 4.2.3.3
   Dihydroxyacetone phosphate → Methylglyoxal + Phosphate  (cytosol)
   Genes: none (spontaneous)

3. Aldose reductase (methylglyoxal), EC 1.1.1.-
   H+ + Methylglyoxal + NADPH → Acetol + NADP+  (cytosol)
   Genes: WP_011435618.1 or WP_011437292.1 or WP_011437509.1

Genes: WP_011435618.1, WP_011437292.1, WP_011437509.1, WP_011435685.1, WP_011435890.1, WP_011437451.1